# Mok
Organism: Mus musculus (translated from human by orthology)
Modification: phosphorylation
Evidence: text mining, prediction, high-throughput screens or automatic expansion of pathway diagrams; not curated as such by hand; the effect may be indirect
Protein name: MAPK/MAK/MRK overlapping kinase

Proteins and sites reported downstream:
Sox10: Ser45 [PhosphoNetworks]